One subsystem of EMBL GEMs Endozoicomonas montiporae CL 33, a genome-scale metabolic model of Endozoicomonas montiporae CL 33: 174 reactions and 21 genes (part 1 of 2).
The model file names no subsystems; reactions are grouped by the subsystem or pathway that their identifiers have in BiGG, VMH, KEGG or MetaCyc, so a group may be only a fragment of its pathway.

- Dodecanoyl-ACP (n-C12:0ACP) + H+ + Phosphate => Acyl carrier protein + Dodecanoly-phosphate (n-C12:0) in the cytosol. Acyl-(acyl carrier protein):phosphate acyltransferase (C12:0), encoded by WP_034872520.1 and WP_034872521.1.
- Dodecanoly-phosphate (n-C12:0) + H2O => Dodecanoate (n-C12:0) + 2 H+ + Phosphate in the cytosol. Acylphosphatase (C12:0), encoded by WP_034872396.1.
- 2-Acyl-sn-glycero-3-phosphoethanolamine (n-C12:0) + ATP + Dodecanoate (n-C12:0) => AMP + Phosphatidylethanolamine (didodecanoyl, n-C12:0) + Diphosphate in the cytosol. 2-acyl-glycerophospho-ethanolamine acyltransferase (n-C12:0), encoded by WP_034879673.1.
- 2-Acyl-sn-glycero-3-phosphoglycerol (n-C12:0) + ATP + Dodecanoate (n-C12:0) => AMP + Phosphatidylglycerol (didodecanoyl, n-C12:0) + Diphosphate in the cytosol. 2-acyl-glycerophospho-glycerol acyltransferase (n-C12:0), encoded by WP_034879673.1.
- H+ + Myristoyl-ACP (n-C14:0ACP) + Phosphate => Acyl carrier protein + Tetradecanoyl-phosphate (n-C14:0) in the cytosol. Acyl-(acyl carrier protein):phosphate acyltransferase (C14:0), encoded by WP_034872520.1 and WP_034872521.1.
- H2O + Tetradecanoyl-phosphate (n-C14:0) => 2 H+ + Phosphate + Tetradecanoate (n-C14:0) in the cytosol. Acylphosphatase (C14:0), encoded by WP_034872396.1.
- 2-Acyl-sn-glycero-3-phosphoethanolamine (n-C14:0) + ATP + Tetradecanoate (n-C14:0) => AMP + Phosphatidylethanolamine (ditetradecanoyl, n-C14:0) + Diphosphate in the cytosol. 2-acyl-glycerophospho-ethanolamine acyltransferase (n-C14:0), encoded by WP_034879673.1.
- 2-Acyl-sn-glycero-3-phosphoglycerol (n-C14:0) + ATP + Tetradecanoate (n-C14:0) => AMP + Phosphatidylglycerol (ditetradecanoyl, n-C14:0) + Diphosphate in the cytosol. 2-acyl-glycerophospho-glycerol acyltransferase (n-C14:0), encoded by WP_034879673.1.
- H+ + Phosphate + Cis-tetradec-7-enoyl-[acyl-carrier protein] (n-C14:1) => Acyl carrier protein + Tetradecanoyl-phosphate (n-C14:1) in the cytosol. Acyl-(acyl carrier protein):phosphate acyltransferase (C14:1), encoded by WP_034872520.1 and WP_034872521.1.
- H2O + Tetradecanoyl-phosphate (n-C14:1) => 2 H+ + Phosphate + Tetradecenoate (n-C14:1) in the cytosol. Acylphosphatase (C14:1), encoded by WP_034872396.1.
- 2-Acyl-sn-glycero-3-phosphoethanolamine (n-C14:1) + ATP + Tetradecenoate (n-C14:1) => AMP + Phosphatidylethanolamine (ditetradec-7-enoyl, n-C14:1) + Diphosphate in the cytosol. 2-acyl-glycerophospho-ethanolamine acyltransferase (n-C14:1), encoded by WP_034879673.1.
- 2-Acyl-sn-glycero-3-phosphoglycerol (n-C14:1) + ATP + Tetradecenoate (n-C14:1) => AMP + Phosphatidylglycerol (ditetradec-7-enoyl, n-C14:1) + Diphosphate in the cytosol. 2-acyl-glycerophospho-glycerol acyltransferase (n-C14:1), encoded by WP_034879673.1.
- H+ + Palmitoyl-ACP (n-C16:0ACP) + Phosphate => Acyl carrier protein + Hexadecanoyl-phosphate (n-C16:0) in the cytosol. Acyl-(acyl carrier protein):phosphate acyltransferase (C16:0), encoded by WP_034872520.1 and WP_034872521.1.
- H2O + Hexadecanoyl-phosphate (n-C16:0) => 2 H+ + Hexadecanoate (n-C16:0) + Phosphate in the cytosol. Acylphosphatase (C16:0), encoded by WP_034872396.1.
- 2-Acyl-sn-glycero-3-phosphoethanolamine (n-C16:0) + ATP + Hexadecanoate (n-C16:0) => AMP + Phosphatidylethanolamine (dihexadecanoyl, n-C16:0) + Diphosphate in the cytosol. 2-acyl-glycerophospho-ethanolamine acyltransferase (n-C16:0) (EC 2.3.1.40), encoded by WP_034879673.1.
- 2-Acyl-sn-glycero-3-phosphoglycerol (n-C16:0) + ATP + Hexadecanoate (n-C16:0) => AMP + Phosphatidylglycerol (dihexadecanoyl, n-C16:0) + Diphosphate in the cytosol. 2-acyl-glycerophospho-glycerol acyltransferase (n-C16:0), encoded by WP_034879673.1.
- H+ + Cis-hexadec-9-enoyl-[acyl-carrier protein] (n-C16:1) + Phosphate => Acyl carrier protein + Hexadecanoyl-phosphate (n-C16:1) in the cytosol. Acyl-(acyl carrier protein):phosphate acyltransferase (C16:1), encoded by WP_034872520.1 and WP_034872521.1.
- H2O + Hexadecanoyl-phosphate (n-C16:1) => 2 H+ + Hexadecenoate (n-C16:1) + Phosphate in the cytosol. Acylphosphatase (C16:1), encoded by WP_034872396.1.
- 2-Acyl-sn-glycero-3-phosphoethanolamine (n-C16:1) + ATP + Hexadecenoate (n-C16:1) => AMP + Phosphatidylethanolamine (dihexadec-9enoyl, n-C16:1) + Diphosphate in the cytosol. 2-acyl-glycerophospho-ethanolamine acyltransferase (n-C16:1), encoded by WP_034879673.1.
- 2-Acyl-sn-glycero-3-phosphoglycerol (n-C16:1) + ATP + Hexadecenoate (n-C16:1) => AMP + Phosphatidylglycerol (dihexadec-9-enoyl, n-C16:1) + Diphosphate in the cytosol. 2-acyl-glycerophospho-glycerol acyltransferase (n-C16:1), encoded by WP_034879673.1.
- H+ + Octadecanoyl-ACP (n-C18:0ACP) + Phosphate => Acyl carrier protein + Octadecanoyl-phosphate (n-C18:0) in the cytosol. Acyl-(acyl carrier protein):phosphate acyltransferase (C18:0), encoded by WP_034872520.1 and WP_034872521.1.
- H2O + Octadecanoyl-phosphate (n-C18:0) => 2 H+ + Octadecanoate (n-C18:0) + Phosphate in the cytosol. Acylphosphatase (C18:0), encoded by WP_034872396.1.
- 2-Acyl-sn-glycero-3-phosphoethanolamine (n-C18:0) + ATP + Octadecanoate (n-C18:0) => AMP + Phosphatidylethanolamine (dioctadecanoyl, n-C18:0) + Diphosphate in the cytosol. 2-acyl-glycerophospho-ethanolamine acyltransferase (n-C18:0) (EC 2.3.1.40), encoded by WP_034879673.1.
- 2-Acyl-sn-glycero-3-phosphoglycerol (n-C18:0) + ATP + Octadecanoate (n-C18:0) => AMP + Phosphatidylglycerol (dioctadecanoyl, n-C18:0) + Diphosphate in the cytosol. 2-acyl-glycerophospho-glycerol acyltransferase (n-C18:0), encoded by WP_034879673.1.
- H+ + Cis-octadec-11-enoyl-[acyl-carrier protein] (n-C18:1) + Phosphate => Acyl carrier protein + Octadecanoyl-phosphate (n-C18:1) in the cytosol. Acyl-(acyl carrier protein):phosphate acyltransferase (C18:1), encoded by WP_034872520.1 and WP_034872521.1.
- H2O + Octadecanoyl-phosphate (n-C18:1) => 2 H+ + Octadecenoate (n-C18:1) + Phosphate in the cytosol. Acylphosphatase (C18:1), encoded by WP_034872396.1.
- 2-Acyl-sn-glycero-3-phosphoethanolamine (n-C18:1) + ATP + Octadecenoate (n-C18:1) => AMP + Phosphatidylethanolamine (dioctadec-11-enoyl, n-C18:1) + Diphosphate in the cytosol. 2-acyl-glycerophospho-ethanolamine acyltransferase (n-C18:1), encoded by WP_034879673.1.
- 2-Acyl-sn-glycero-3-phosphoglycerol (n-C18:1) + ATP + Octadecenoate (n-C18:1) => AMP + Phosphatidylglycerol (dioctadec-11-enoyl, n-C18:1) + Diphosphate in the cytosol. 2-acyl-glycerophospho-glycerol acyltransferase (n-C18:1), encoded by WP_034879673.1.
- 1,2-Diacyl-sn-glycerol (ditetradecanoyl, n-C14:0) + ATP => ADP + H+ + 1,2-ditetradecanoyl-sn-glycerol 3-phosphate in the cytosol. Diacylglycerol kinase (n-C14:0), encoded by WP_082211579.1.
- CTP + H+ + 1,2-ditetradecanoyl-sn-glycerol 3-phosphate => CDP-1,2-ditetradecanoylglycerol + Diphosphate in the cytosol. CDP-diacylglycerol synthetase (n-C14:0) (EC 2.7.7.41), encoded by WP_034873117.1.
- CDP-1,2-ditetradecanoylglycerol + Glycerol 3-phosphate => CMP + H+ + Phosphatidylglycerophosphate (ditetradecanoyl, n-C14:0) in the cytosol. Phosphatidylglycerol synthase (n-C14:0), encoded by WP_034873950.1.
- CDP-1,2-ditetradecanoylglycerol + L-Serine => CMP + H+ + Phosphatidylserine (ditetradecanoyl, n-C14:0) in the cytosol. Phosphatidylserine syntase (n-C14:0), no gene assigned.
- H+ + Phosphatidylserine (ditetradecanoyl, n-C14:0) => CO2 + Phosphatidylethanolamine (ditetradecanoyl, n-C14:0) in the cytosol. Phosphatidylserine decarboxylase (n-C14:0), encoded by WP_082212365.1.
- 1,2-Diacyl-sn-glycerol (ditetradec-7-enoyl, n-C14:1) + ATP => ADP + H+ + 1,2-ditetradec-7-enoyl-sn-glycerol 3-phosphate in the cytosol. Diacylglycerol kinase (n-C14:1), encoded by WP_082211579.1.
- CTP + H+ + 1,2-ditetradec-7-enoyl-sn-glycerol 3-phosphate => CDP-1,2-ditetradec-7-enoylglycerol + Diphosphate in the cytosol. CDP-diacylglycerol synthetase (n-C14:1) (EC 2.7.7.41), encoded by WP_034873117.1.
- CDP-1,2-ditetradec-7-enoylglycerol + Glycerol 3-phosphate => CMP + H+ + Phosphatidylglycerophosphate (ditetradec-7-enoyl, n-C14:1) in the cytosol. Phosphatidylglycerol synthase (n-C14:1), encoded by WP_034873950.1.
- CDP-1,2-ditetradec-7-enoylglycerol + L-Serine => CMP + H+ + Phosphatidylserine (ditetradec-7-enoyl, n-C14:1) in the cytosol. Phosphatidylserine syntase (n-C14:1), no gene assigned.
- H+ + Phosphatidylserine (ditetradec-7-enoyl, n-C14:1) => CO2 + Phosphatidylethanolamine (ditetradec-7-enoyl, n-C14:1) in the cytosol. Phosphatidylserine decarboxylase (n-C14:1), no gene assigned.
- Sn-Glycero-3-phosphocholine + H2O => Choline + Glycerol 3-phosphate + H+ in the cytosol. Glycerophosphodiester phosphodiesterase (Glycerophosphocholine) (EC 3.1.4.46), encoded by WP_082212290.1.
- Dodecanoyl-ACP (n-C12:0ACP) + Glycerol 3-phosphate => 1-dodecanoyl-sn-glycerol 3-phosphate + Acyl carrier protein in the cytosol. Glycerol-3-phosphate acyltransferase (C12:0) (EC 2.3.1.15), encoded by WP_051789905.1.
- 1-dodecanoyl-sn-glycerol 3-phosphate + Dodecanoyl-ACP (n-C12:0ACP) => Acyl carrier protein + 1,2-didodecanoyl-sn-glycerol 3-phosphate in the cytosol. 1-tetradecanoyl-sn-glycerol 3-phosphate O-acyltransferase (n-C12:0) (EC 2.3.1.51), no gene assigned.
- CTP + H+ + 1,2-didodecanoyl-sn-glycerol 3-phosphate => CDP-1,2-didodecanoylglycerol + Diphosphate in the cytosol. CDP-diacylglycerol synthetase (n-C12:0) (EC 2.7.7.41), encoded by WP_034873117.1.
- CDP-1,2-didodecanoylglycerol + Glycerol 3-phosphate => CMP + H+ + Phosphatidylglycerophosphate (didodecanoyl, n-C12:0) in the cytosol. Phosphatidylglycerol synthase (n-C12:0) (EC 2.7.8.5), encoded by WP_034873950.1.
- H2O + Phosphatidylglycerophosphate (didodecanoyl, n-C12:0) => Phosphatidylglycerol (didodecanoyl, n-C12:0) + Phosphate in the cytosol. Phosphatidylglycerol phosphate phosphatase (n-C14:0) (EC 3.1.3.27), encoded by WP_034878482.1.
- CDP-1,2-didodecanoylglycerol + L-Serine => CMP + H+ + Phosphatidylserine (didodecanoyl, n-C12:0) in the cytosol. Phosphatidylserine syntase (n-C12:0) (EC 2.7.8.8), encoded by WP_034878033.1.
- H+ + Phosphatidylserine (didodecanoyl, n-C12:0) => CO2 + Phosphatidylethanolamine (didodecanoyl, n-C12:0) in the cytosol. Phosphatidylserine decarboxylase (n-C12:0) (EC 4.1.1.65), encoded by WP_034879348.1 or WP_082212365.1.
- H2O + 1,2-didodecanoyl-sn-glycerol 3-phosphate => 1,2-Diacyl-sn-glycerol (didodecanoyl, n-C12:0) + Phosphate in the cytosol. Phosphatidate phosphatase (n-C12:0), no gene assigned.
- 1,2-Diacyl-sn-glycerol (didodecanoyl, n-C12:0) + ATP => ADP + H+ + 1,2-didodecanoyl-sn-glycerol 3-phosphate in the cytosol. Diacylglycerol kinase (n-C12:0), encoded by WP_082211579.1.
- Glycerol 3-phosphate + Myristoyl-ACP (n-C14:0ACP) => 1-tetradecanoyl-sn-glycerol 3-phosphate + Acyl carrier protein in the cytosol. Glycerol-3-phosphate acyltransferase (C14:0) (EC 2.3.1.15), no gene assigned.
- 1-tetradecanoyl-sn-glycerol 3-phosphate + Myristoyl-ACP (n-C14:0ACP) => Acyl carrier protein + 1,2-ditetradecanoyl-sn-glycerol 3-phosphate in the cytosol. 1-tetradecanoyl-sn-glycerol 3-phosphate O-acyltransferase (n-C14:0) (EC 2.3.1.51), no gene assigned.
- Glycerol 3-phosphate + Cis-tetradec-7-enoyl-[acyl-carrier protein] (n-C14:1) => 1-tetradec-7-enoyl-sn-glycerol 3-phosphate + Acyl carrier protein in the cytosol. Glycerol-3-phosphate acyltransferase (C14:1) (EC 2.3.1.15), no gene assigned.
- 1-tetradec-7-enoyl-sn-glycerol 3-phosphate + Cis-tetradec-7-enoyl-[acyl-carrier protein] (n-C14:1) => Acyl carrier protein + 1,2-ditetradec-7-enoyl-sn-glycerol 3-phosphate in the cytosol. 1-tetradec-7-enoyl-sn-glycerol 3-phosphate O-acyltransferase (n-C14:1) (EC 2.3.1.51), no gene assigned.
- Glycerol 3-phosphate + Palmitoyl-ACP (n-C16:0ACP) => 1-hexadecanoyl-sn-glycerol 3-phosphate + Acyl carrier protein in the cytosol. Glycerol-3-phosphate acyltransferase (C16:0) (EC 2.3.1.15), encoded by WP_051789905.1.
- 1-hexadecanoyl-sn-glycerol 3-phosphate + Palmitoyl-ACP (n-C16:0ACP) => Acyl carrier protein + 1,2-dihexadecanoyl-sn-glycerol 3-phosphate in the cytosol. 1-hexadecanoyl-sn-glycerol 3-phosphate O-acyltransferase (n-C16:0) (EC 2.3.1.51), encoded by WP_034877866.1 or WP_034878978.1.
- CTP + H+ + 1,2-dihexadecanoyl-sn-glycerol 3-phosphate => CDP-1,2-dihexadecanoylglycerol + Diphosphate in the cytosol. CDP-diacylglycerol synthetase (n-C16:0) (EC 2.7.7.41), encoded by WP_034873117.1.
- CDP-1,2-dihexadecanoylglycerol + Glycerol 3-phosphate => CMP + H+ + Phosphatidylglycerophosphate (dihexadecanoyl, n-C16:0) in the cytosol. Phosphatidylglycerol synthase (n-C16:0) (EC 2.7.8.5), encoded by WP_034873950.1.
- H2O + Phosphatidylglycerophosphate (dihexadecanoyl, n-C16:0) => Phosphatidylglycerol (dihexadecanoyl, n-C16:0) + Phosphate in the cytosol. Phosphatidylglycerol phosphate phosphatase (n-C16:0) (EC 3.1.3.27), encoded by WP_034878482.1.
- CDP-1,2-dihexadecanoylglycerol + L-Serine => CMP + H+ + Phosphatidylserine (dihexadecanoyl, n-C16:0) in the cytosol. Phosphatidylserine syntase (n-C16:0) (EC 2.7.8.8), encoded by WP_034878033.1.
- H+ + Phosphatidylserine (dihexadecanoyl, n-C16:0) => CO2 + Phosphatidylethanolamine (dihexadecanoyl, n-C16:0) in the cytosol. Phosphatidylserine decarboxylase (n-C16:0) (EC 4.1.1.65), encoded by WP_034879348.1 or WP_082212365.1.
- H2O + 1,2-dihexadecanoyl-sn-glycerol 3-phosphate => 1,2-Diacyl-sn-glycerol (dihexadecanoyl, n-C16:0) + Phosphate in the cytosol. Phosphatidate phosphatase (n-C16:0) (EC 3.1.3.4), no gene assigned.
- 1,2-Diacyl-sn-glycerol (dihexadecanoyl, n-C16:0) + ATP => ADP + H+ + 1,2-dihexadecanoyl-sn-glycerol 3-phosphate in the cytosol. Diacylglycerol kinase (n-C16:0) (EC 2.7.1.107), encoded by WP_082211579.1.
- Glycerol 3-phosphate + Cis-hexadec-9-enoyl-[acyl-carrier protein] (n-C16:1) => 1-hexadec-9-enoyl-sn-glycerol 3-phosphate + Acyl carrier protein in the cytosol. Glycerol-3-phosphate acyltransferase (C16:1) (EC 2.3.1.15), encoded by WP_051789905.1.
- 1-hexadec-9-enoyl-sn-glycerol 3-phosphate + Cis-hexadec-9-enoyl-[acyl-carrier protein] (n-C16:1) => Acyl carrier protein + 1,2-dihexadec-9-enoyl-sn-glycerol 3-phosphate in the cytosol. 1-hexadec-7-enoyl-sn-glycerol 3-phosphate O-acyltransferase (n-C16:1) (EC 2.3.1.51), encoded by WP_034877866.1.
- CTP + H+ + 1,2-dihexadec-9-enoyl-sn-glycerol 3-phosphate => CDP-1,2-dihexadec-9-enoylglycerol + Diphosphate in the cytosol. CDP-diacylglycerol synthetase (n-C16:1) (EC 2.7.7.41), encoded by WP_034873117.1.
- CDP-1,2-dihexadec-9-enoylglycerol + Glycerol 3-phosphate => CMP + H+ + Phosphatidylglycerophosphate (dihexadec-9-enoyl, n-C16:1) in the cytosol. Phosphatidylglycerol synthase (n-C16:1) (EC 2.7.8.5), encoded by WP_034873950.1.
- H2O + Phosphatidylglycerophosphate (dihexadec-9-enoyl, n-C16:1) => Phosphatidylglycerol (dihexadec-9-enoyl, n-C16:1) + Phosphate in the cytosol. Phosphatidylglycerol phosphate phosphatase (n-C16:1) (EC 3.1.3.27), encoded by WP_034878482.1.
- CDP-1,2-dihexadec-9-enoylglycerol + L-Serine => CMP + H+ + Phosphatidylserine (dihexadec-9-enoyl, n-C16:1) in the cytosol. Phosphatidylserine syntase (n-C16:1) (EC 2.7.8.8), encoded by WP_034878033.1.
- H+ + Phosphatidylserine (dihexadec-9-enoyl, n-C16:1) => CO2 + Phosphatidylethanolamine (dihexadec-9enoyl, n-C16:1) in the cytosol. Phosphatidylserine decarboxylase (n-C16:1) (EC 4.1.1.65), encoded by WP_034879348.1 or WP_082212365.1.
- H2O + 1,2-dihexadec-9-enoyl-sn-glycerol 3-phosphate => 1,2-Diacyl-sn-glycerol (dihexadec-9-enoyl, n-C16:1) + Phosphate in the cytosol. Phosphatidate phosphatase (n-C16:1), no gene assigned.
- 1,2-Diacyl-sn-glycerol (dihexadec-9-enoyl, n-C16:1) + ATP => ADP + H+ + 1,2-dihexadec-9-enoyl-sn-glycerol 3-phosphate in the cytosol. Diacylglycerol kinase (n-C16:1), encoded by WP_082211579.1.
- Glycerol 3-phosphate + Octadecanoyl-ACP (n-C18:0ACP) => 1-octadecanoyl-sn-glycerol 3-phosphate + Acyl carrier protein in the cytosol. Glycerol-3-phosphate acyltransferase (C18:0) (EC 2.3.1.15), encoded by WP_051789905.1.
- 1-octadecanoyl-sn-glycerol 3-phosphate + Octadecanoyl-ACP (n-C18:0ACP) => Acyl carrier protein + 1,2-dioctadecanoyl-sn-glycerol 3-phosphate in the cytosol. 1-octadecanoyl-sn-glycerol 3-phosphate O-acyltransferase (n-C18:0) (EC 2.3.1.51), encoded by WP_034877866.1.
- CTP + H+ + 1,2-dioctadecanoyl-sn-glycerol 3-phosphate => CDP-1,2-dioctadecanoylglycerol + Diphosphate in the cytosol. CDP-diacylglycerol synthetase (n-C18:0) (EC 2.7.7.41), encoded by WP_034873117.1.
- CDP-1,2-dioctadecanoylglycerol + Glycerol 3-phosphate => CMP + H+ + Phosphatidylglycerophosphate (dioctadecanoyl, n-C18:0) in the cytosol. Phosphatidylglycerol synthase (n-C18:0) (EC 2.7.8.5), encoded by WP_034873950.1.
- H2O + Phosphatidylglycerophosphate (dioctadecanoyl, n-C18:0) => Phosphatidylglycerol (dioctadecanoyl, n-C18:0) + Phosphate in the cytosol. Phosphatidylglycerol phosphate phosphatase (n-C18:0) (EC 3.1.3.27), encoded by WP_034878482.1.
- CDP-1,2-dioctadecanoylglycerol + L-Serine => CMP + H+ + Phosphatidylserine (dioctadecanoyl, n-C18:0) in the cytosol. Phosphatidylserine syntase (n-C18:0) (EC 2.7.8.8), encoded by WP_034878033.1.
- H+ + Phosphatidylserine (dioctadecanoyl, n-C18:0) => CO2 + Phosphatidylethanolamine (dioctadecanoyl, n-C18:0) in the cytosol. Phosphatidylserine decarboxylase (n-C18:0) (EC 4.1.1.65), encoded by WP_034879348.1 or WP_082212365.1.
- H2O + 1,2-dioctadecanoyl-sn-glycerol 3-phosphate => 1,2-Diacyl-sn-glycerol (dioctadecanoyl, n-C18:0) + Phosphate in the cytosol. Phosphatidate phosphatase (n-C18:0), no gene assigned.
- 1,2-Diacyl-sn-glycerol (dioctadecanoyl, n-C18:0) + ATP => ADP + H+ + 1,2-dioctadecanoyl-sn-glycerol 3-phosphate in the cytosol. Diacylglycerol kinase (n-C18:0), encoded by WP_082211579.1.
- Glycerol 3-phosphate + Cis-octadec-11-enoyl-[acyl-carrier protein] (n-C18:1) => 1-octadec-11-enoyl-sn-glycerol 3-phosphate + Acyl carrier protein in the cytosol. Glycerol-3-phosphate acyltransferase (C18:1) (EC 2.3.1.15), encoded by WP_051789905.1.
- 1-octadec-11-enoyl-sn-glycerol 3-phosphate + Cis-octadec-11-enoyl-[acyl-carrier protein] (n-C18:1) => Acyl carrier protein + 1,2-dioctadec-11-enoyl-sn-glycerol 3-phosphate in the cytosol. 1-octadec-7-enoyl-sn-glycerol 3-phosphate O-acyltransferase (n-C18:1) (EC 2.3.1.51), encoded by WP_034877866.1.
- CTP + H+ + 1,2-dioctadec-11-enoyl-sn-glycerol 3-phosphate => CDP-1,2-dioctadec-11-enoylglycerol + Diphosphate in the cytosol. CDP-diacylglycerol synthetase (n-C18:1) (EC 2.7.7.41), encoded by WP_034873117.1.
- CDP-1,2-dioctadec-11-enoylglycerol + Glycerol 3-phosphate => CMP + H+ + Phosphatidylglycerophosphate (dioctadec-11-enoyl, n-C18:1) in the cytosol. Phosphatidylglycerol synthase (n-C18:1) (EC 2.7.8.5), encoded by WP_034873950.1.
- H2O + Phosphatidylglycerophosphate (dioctadec-11-enoyl, n-C18:1) => Phosphatidylglycerol (dioctadec-11-enoyl, n-C18:1) + Phosphate in the cytosol. Phosphatidylglycerol phosphate phosphatase (n-C18:1) (EC 3.1.3.27), encoded by WP_034878482.1.
- CDP-1,2-dioctadec-11-enoylglycerol + L-Serine => CMP + H+ + Phosphatidylserine (dioctadec-11-enoyl, n-C18:1) in the cytosol. Phosphatidylserine syntase (n-C18:1) (EC 2.7.8.8), encoded by WP_034878033.1.
- H+ + Phosphatidylserine (dioctadec-11-enoyl, n-C18:1) => CO2 + Phosphatidylethanolamine (dioctadec-11-enoyl, n-C18:1) in the cytosol. Phosphatidylserine decarboxylase (n-C18:1) (EC 4.1.1.65), encoded by WP_034879348.1 or WP_082212365.1.
- H2O + 1,2-dioctadec-11-enoyl-sn-glycerol 3-phosphate => 1,2-Diacyl-sn-glycerol (dioctadec-11-enoyl, n-C18:1) + Phosphate in the cytosol. Phosphatidate phosphatase (n-C18:1), no gene assigned.
- 1,2-Diacyl-sn-glycerol (dioctadec-11-enoyl, n-C18:1) + ATP => ADP + H+ + 1,2-dioctadec-11-enoyl-sn-glycerol 3-phosphate in the cytosol. Diacylglycerol kinase (n-C18:1), encoded by WP_082211579.1.
- Glycerol 3-phosphate + NAD+ <=> Dihydroxyacetone phosphate + H+ + NADH in the cytosol. Glycerol-3-phosphate dehydrogenase (NAD) (EC 1.1.1.94), encoded by WP_082211703.1.
- Glycerophosphoserine + H2O => Glycerol 3-phosphate + H+ + L-Serine in the cytosol. Glycerophosphodiester phosphodiesterase (Glycerophosphoserine) (EC 3.1.4.46), encoded by WP_082212290.1.
- Glycerophosphoglycerol + H2O => Glycerol + Glycerol 3-phosphate + H+ in the cytosol. Glycerophosphodiester phosphodiesterase (Glycerophosphoglycerol) (EC 3.1.4.46), encoded by WP_082212290.1.

Subsystem: Glycerophospholipid metabolism